Pathway: Lysine degradation - Haloplanus rubicundus CBA1112
KEGG pathway haq00310
Organism: Haloplanus rubicundus CBA1112 (Prokaryotes > Archaea > Methanobacteriota > Haloplanus)
Genes are placed on KEGG's reference pathway by orthology. The organism may not use every step.
Class: Metabolism > Amino acid metabolism

Reactions
Glutaryl-CoA => Crotonoyl-CoA. Glutaryl-CoA + Electron-transferring flavoprotein <=> Crotonoyl-CoA + Reduced electron-transferring flavoprotein + CO2 (R02488, EC 1.3.8.6). Catalysed by glutaryl-CoA dehydrogenase: DU484_01700.
Acetoacetyl-CoA => Acetyl-CoA. 2 Acetyl-CoA <=> CoA + Acetoacetyl-CoA (R00238, EC 2.3.1.9). Catalysed by acetyl-CoA C-acetyltransferase: DU484_07840, DU484_09165, DU484_10170, DU484_18415.
Enzyme N6-(dihydrolipoyl)lysine => Enzyme N6-(lipoyl)lysine. Enzyme N6-(dihydrolipoyl)lysine + NAD+ <=> Enzyme N6-(lipoyl)lysine + NADH + H+ (R07618, EC 1.8.1.4). Catalysed by dihydrolipoyl dehydrogenase: lpdA (DU484_02010).
4-Trimethylammoniobutanal => 4-Trimethylammoniobutanoate. 4-Trimethylammoniobutanal + NAD+ + H2O <=> 4-Trimethylammoniobutanoate + NADH + H+ (R03283, EC 1.2.1.3). Catalysed by aldehyde dehydrogenase (NAD+): DU484_09470.
